Organism: Ketobacter alkanivorans. Proteins placed by automatic annotation (unreviewed entries).

Other members. Genes: acpP (Kalk_20315, A0A2K9LQW3)

Pathway: KDO(2)-lipid A biosynthesis (glycolipid biosynthesis) in Ketobacter alkanivorans.
